Organism: Capnocytophaga ochracea DSM 7271. Proteins placed by automatic annotation (unreviewed entries).

Sub-pathway: phenylpyruvate from prephenate
Step 1 of 1: prephenate dehydratase (EC 4.2.1.51). Genes: Coch_1056 (C7M433)
  prephenate + H(+) = 3-phenylpyruvate + CO2 + H2O [RHEA:21648]

Pathway: L-phenylalanine biosynthesis (amino-acid biosynthesis) in Capnocytophaga ochracea DSM 7271.
